MapMan bin: Chromatin organisation > post-translational histone modification > histone lysine methylation > JmjC group histone demethylase activities > histone demethylase (PKDM9)
Species: Gossypium hirsutum
Database: MapMan bin assignment (PLAZA 5.0)
Identifier: 12.3.3.8.6
Parent bin: Chromatin organisation > post-translational histone modification > histone lysine methylation > JmjC group histone demethylase activities

Genes assigned to this bin (6):
Gohir.A05G296400, Gohir.A07G054000, Gohir.A09G244800, Gohir.D05G296300, Gohir.D07G058400, Gohir.D09G245700
